Phosphatidylcholine biosynthesis in Ceratitis capitata

Class: Phospholipid metabolism. Proteins placed by automatic annotation (unreviewed entries).

Other members. Genes: PCY1B (W8BTC7), CCAP1982_LOCUS12768 (A0A811UYL1)
